Pathway: Fatty acid biosynthesis - Corynebacterium atrinae
KEGG pathway catr00061
Organism: Corynebacterium atrinae (Prokaryotes > Bacteria > Actinomycetota > Corynebacterium)
Projected from a reference pathway through KEGG orthologs, so not all of it need apply to this organism.
Class: Metabolism > Lipid metabolism

Fatty acid biosynthesis, elongation (module M00083, complete in this genome)
Step 1: Acetyl-[acyl-carrier protein] + Malonyl-[acyl-carrier protein] => Acetoacetyl-[acp]. Acetyl-[acyl-carrier protein] + Malonyl-[acyl-carrier protein] <=> Acetoacetyl-[acp] + CO2 + Acyl-carrier protein (R04355, EC 2.3.1.-). Catalysed by fatty acid synthase, bacteria type: eryA (CATRI_01505), kasB (CATRI_10160).
Step 2: Acetoacetyl-[acp] <=> (3R)-3-Hydroxybutanoyl-[acyl-carrier protein]. (3R)-3-Hydroxybutanoyl-[acyl-carrier protein] + NADP+ <=> Acetoacetyl-[acp] + NADPH + H+ (R04533, EC 2.3.1.-). Catalysed by fatty acid synthase, bacteria type: eryA, kasB.
Step 3: (3R)-3-Hydroxybutanoyl-[acyl-carrier protein] <=> But-2-enoyl-[acyl-carrier protein]. (3R)-3-Hydroxybutanoyl-[acyl-carrier protein] <=> But-2-enoyl-[acyl-carrier protein] + H2O (R04428, EC 2.3.1.-). Catalysed by fatty acid synthase, bacteria type: eryA, kasB.
Step 4: But-2-enoyl-[acyl-carrier protein] <=> Butyryl-[acp]. Butyryl-[acp] + NAD+ <=> But-2-enoyl-[acyl-carrier protein] + NADH + H+ (R04429, EC 2.3.1.-). Catalysed by fatty acid synthase, bacteria type: eryA, kasB.
Step 5: Butyryl-[acp] + Malonyl-[acyl-carrier protein] => 3-Oxohexanoyl-[acp]. Butyryl-[acp] + Malonyl-[acyl-carrier protein] <=> 3-Oxohexanoyl-[acp] + CO2 + Acyl-carrier protein (R04952, EC 2.3.1.-). Catalysed by fatty acid synthase, bacteria type: eryA, kasB.
Step 6: 3-Oxohexanoyl-[acp] <=> (3R)-3-Hydroxyhexanoyl-[acyl-carrier protein]. (3R)-3-Hydroxyhexanoyl-[acyl-carrier protein] + NADP+ <=> 3-Oxohexanoyl-[acp] + NADPH + H+ (R04953, EC 2.3.1.-). Catalysed by fatty acid synthase, bacteria type: eryA, kasB.
Step 7: (3R)-3-Hydroxyhexanoyl-[acyl-carrier protein] <=> trans-Hex-2-enoyl-[acp]. (3R)-3-Hydroxyhexanoyl-[acyl-carrier protein] <=> trans-Hex-2-enoyl-[acp] + H2O (R04954, EC 2.3.1.-). Catalysed by fatty acid synthase, bacteria type: eryA, kasB.
Step 8: trans-Hex-2-enoyl-[acp] <=> Hexanoyl-[acp]. Hexanoyl-[acp] + NAD+ <=> trans-Hex-2-enoyl-[acp] + NADH + H+ (R04955, EC 2.3.1.-). Catalysed by fatty acid synthase, bacteria type: eryA, kasB.
Step 9: Hexanoyl-[acp] + Malonyl-[acyl-carrier protein] => 3-Oxooctanoyl-[acp]. Hexanoyl-[acp] + Malonyl-[acyl-carrier protein] <=> 3-Oxooctanoyl-[acp] + CO2 + Acyl-carrier protein (R04957, EC 2.3.1.-). Catalysed by fatty acid synthase, bacteria type: eryA, kasB.
Step 10: 3-Oxooctanoyl-[acp] <=> (3R)-3-Hydroxyoctanoyl-[acyl-carrier protein]. (3R)-3-Hydroxyoctanoyl-[acyl-carrier protein] + NADP+ <=> 3-Oxooctanoyl-[acp] + NADPH + H+ (R04536, EC 2.3.1.-). Catalysed by fatty acid synthase, bacteria type: eryA, kasB.
Step 11: (3R)-3-Hydroxyoctanoyl-[acyl-carrier protein] <=> trans-Oct-2-enoyl-[acp]. (3R)-3-Hydroxyoctanoyl-[acyl-carrier protein] <=> trans-Oct-2-enoyl-[acp] + H2O (R04537, EC 2.3.1.-). Catalysed by fatty acid synthase, bacteria type: eryA, kasB.
Step 12: trans-Oct-2-enoyl-[acp] <=> Octanoyl-[acp]. Octanoyl-[acp] + NAD+ <=> trans-Oct-2-enoyl-[acp] + NADH + H+ (R04958, EC 2.3.1.-). Catalysed by fatty acid synthase, bacteria type: eryA, kasB.
Step 13: Octanoyl-[acp] + Malonyl-[acyl-carrier protein] => 3-Oxodecanoyl-[acp]. Octanoyl-[acp] + Malonyl-[acyl-carrier protein] <=> 3-Oxodecanoyl-[acp] + CO2 + Acyl-carrier protein (R04960, EC 2.3.1.-). Catalysed by fatty acid synthase, bacteria type: eryA, kasB.
Step 14: 3-Oxodecanoyl-[acp] <=> (3R)-3-Hydroxydecanoyl-[acyl-carrier protein]. (3R)-3-Hydroxydecanoyl-[acyl-carrier protein] + NADP+ <=> 3-Oxodecanoyl-[acp] + NADPH (R04534, EC 2.3.1.-). Catalysed by fatty acid synthase, bacteria type: eryA, kasB.
Step 15: (3R)-3-Hydroxydecanoyl-[acyl-carrier protein] <=> trans-Dec-2-enoyl-[acp]. (3R)-3-Hydroxydecanoyl-[acyl-carrier protein] <=> trans-Dec-2-enoyl-[acp] + H2O (R04535, EC 2.3.1.-). Catalysed by fatty acid synthase, bacteria type: eryA, kasB.
Step 16: trans-Dec-2-enoyl-[acp] <=> Decanoyl-[acp]. Decanoyl-[acp] + NAD+ <=> trans-Dec-2-enoyl-[acp] + NADH + H+ (R04961, EC 2.3.1.-). Catalysed by fatty acid synthase, bacteria type: eryA, kasB.
Step 17: Decanoyl-[acp] + Malonyl-[acyl-carrier protein] => 3-Oxododecanoyl-[acp]. Decanoyl-[acp] + Malonyl-[acyl-carrier protein] <=> 3-Oxododecanoyl-[acp] + CO2 + Acyl-carrier protein (R04963, EC 2.3.1.-). Catalysed by fatty acid synthase, bacteria type: eryA, kasB.
Step 18: 3-Oxododecanoyl-[acp] <=> (3R)-3-Hydroxydodecanoyl-[acyl-carrier protein]. (3R)-3-Hydroxydodecanoyl-[acyl-carrier protein] + NADP+ <=> 3-Oxododecanoyl-[acp] + NADPH + H+ (R04964, EC 2.3.1.-). Catalysed by fatty acid synthase, bacteria type: eryA, kasB.
Step 19: (3R)-3-Hydroxydodecanoyl-[acyl-carrier protein] <=> trans-Dodec-2-enoyl-[acp]. (3R)-3-Hydroxydodecanoyl-[acyl-carrier protein] <=> trans-Dodec-2-enoyl-[acp] + H2O (R04965, EC 2.3.1.-). Catalysed by fatty acid synthase, bacteria type: eryA, kasB.
Step 20: trans-Dodec-2-enoyl-[acp] <=> Dodecanoyl-[acyl-carrier protein]. Dodecanoyl-[acyl-carrier protein] + NAD+ <=> trans-Dodec-2-enoyl-[acp] + NADH + H+ (R04724, EC 2.3.1.-). Catalysed by fatty acid synthase, bacteria type: eryA, kasB.
Step 21: Dodecanoyl-[acyl-carrier protein] + Malonyl-[acyl-carrier protein] => 3-Oxotetradecanoyl-[acp]. Dodecanoyl-[acyl-carrier protein] + Malonyl-[acyl-carrier protein] <=> 3-Oxotetradecanoyl-[acp] + CO2 + Acyl-carrier protein (R04726, EC 2.3.1.-). Catalysed by fatty acid synthase, bacteria type: eryA, kasB.
Step 22: 3-Oxotetradecanoyl-[acp] <=> (3R)-3-Hydroxytetradecanoyl-[acyl-carrier protein]. (3R)-3-Hydroxytetradecanoyl-[acyl-carrier protein] + NADP+ <=> 3-Oxotetradecanoyl-[acp] + NADPH + H+ (R04566, EC 2.3.1.-). Catalysed by fatty acid synthase, bacteria type: eryA, kasB.
Step 23: (3R)-3-Hydroxytetradecanoyl-[acyl-carrier protein] <=> trans-Tetradec-2-enoyl-[acp]. (3R)-3-Hydroxytetradecanoyl-[acyl-carrier protein] <=> trans-Tetradec-2-enoyl-[acp] + H2O (R04568, EC 2.3.1.-). Catalysed by fatty acid synthase, bacteria type: eryA, kasB.
Step 24: trans-Tetradec-2-enoyl-[acp] <=> Tetradecanoyl-[acp]. Tetradecanoyl-[acp] + NAD+ <=> trans-Tetradec-2-enoyl-[acp] + NADH + H+ (R04966, EC 2.3.1.-). Catalysed by fatty acid synthase, bacteria type: eryA, kasB.
Step 25: Tetradecanoyl-[acp] + Malonyl-[acyl-carrier protein] => 3-Oxohexadecanoyl-[acp]. Tetradecanoyl-[acp] + Malonyl-[acyl-carrier protein] <=> 3-Oxohexadecanoyl-[acp] + CO2 + Acyl-carrier protein (R04968, EC 2.3.1.-). Catalysed by fatty acid synthase, bacteria type: eryA, kasB.
Step 26: 3-Oxohexadecanoyl-[acp] <=> (3R)-3-Hydroxypalmitoyl-[acyl-carrier protein]. (3R)-3-Hydroxypalmitoyl-[acyl-carrier protein] + NADP+ <=> 3-Oxohexadecanoyl-[acp] + NADPH + H+ (R04543, EC 2.3.1.-). Catalysed by fatty acid synthase, bacteria type: eryA, kasB.
Step 27: (3R)-3-Hydroxypalmitoyl-[acyl-carrier protein] <=> trans-Hexadec-2-enoyl-[acp]. (3R)-3-Hydroxypalmitoyl-[acyl-carrier protein] <=> trans-Hexadec-2-enoyl-[acp] + H2O (R04544, EC 2.3.1.-). Catalysed by fatty acid synthase, bacteria type: eryA, kasB.
Step 28: trans-Hexadec-2-enoyl-[acp] <=> Hexadecanoyl-[acp]. Hexadecanoyl-[acp] + NAD+ <=> trans-Hexadec-2-enoyl-[acp] + NADH + H+ (R04969, EC 2.3.1.-). Catalysed by fatty acid synthase, bacteria type: eryA, kasB.

Fatty acid biosynthesis, initiation (module M00082, partly present)
Step 1: Acetyl-CoA <=> Malonyl-CoA. ATP + Acetyl-CoA + HCO3- <=> ADP + Orthophosphate + Malonyl-CoA (R00742, EC 6.4.1.2). Catalysed by acetyl-CoA/propionyl-CoA/long-chain acyl-CoA carboxylase, biotin carboxylase, biotin carboxyl carrier protein: accC (CATRI_02425), accA1 (CATRI_02705).
Step 2: Malonyl-CoA => Malonyl-[acyl-carrier protein]. Malonyl-CoA + Acyl-carrier protein <=> CoA + Malonyl-[acyl-carrier protein] (R01626, EC 2.3.1.-). Catalysed by fatty acid synthase, bacteria type: eryA, kasB.
Step 3: From the substrate of step 1: Acetyl-CoA => Acetyl-[acyl-carrier protein]. Acetyl-CoA + Acyl-carrier protein <=> CoA + Acetyl-[acyl-carrier protein] (R01624, EC 2.3.1.-). Catalysed by fatty acid synthase, bacteria type: eryA, kasB.
Step 4: Acetyl-[acyl-carrier protein] + Malonyl-[acyl-carrier protein] => Acetoacetyl-[acp]. Reaction R04355 (eryA, kasB), as in step 1 of module M00083.

Further reactions
  Hexadecanoic acid => Palmitoyl-CoA. ATP + Hexadecanoic acid + CoA <=> AMP + Palmitoyl-CoA + Diphosphate (R01280, EC 6.2.1.3). Catalysed by long-chain-fatty-acid---CoA ligase: fadD (CATRI_01520), CATRI_09365.
  Hexadecanoyl-[acp] + Malonyl-[acyl-carrier protein] => 3-Oxostearoyl-[acp]. Hexadecanoyl-[acp] + Malonyl-[acyl-carrier protein] <=> 3-Oxostearoyl-[acp] + Acyl-carrier protein + CO2 (R07762, EC 2.3.1.-). Catalysed by fatty acid synthase, bacteria type: eryA, kasB.
  3-Oxostearoyl-[acp] <=> (3R)-3-Hydroxyoctadecanoyl-[acyl-carrier protein]. 3-Oxostearoyl-[acp] + NADPH + H+ <=> (3R)-3-Hydroxyoctadecanoyl-[acyl-carrier protein] + NADP+ (R07763, EC 2.3.1.-). Catalysed by fatty acid synthase, bacteria type: eryA, kasB.
  (3R)-3-Hydroxyoctadecanoyl-[acyl-carrier protein] <=> (2E)-Octadecenoyl-[acp]. (3R)-3-Hydroxyoctadecanoyl-[acyl-carrier protein] <=> (2E)-Octadecenoyl-[acp] + H2O (R07764, EC 2.3.1.-). Catalysed by fatty acid synthase, bacteria type: eryA, kasB.
  (2E)-Octadecenoyl-[acp] <=> Octadecanoyl-[acyl-carrier protein]. (2E)-Octadecenoyl-[acp] + NADH + H+ <=> Octadecanoyl-[acyl-carrier protein] + NAD+ (R07765, EC 2.3.1.-). Catalysed by fatty acid synthase, bacteria type: eryA, kasB.
  Hexadecanoyl-[acp] => Palmitoyl-CoA. Hexadecanoyl-[acp] + CoA <=> Palmitoyl-CoA + Acyl-carrier protein (R10700, EC 2.3.1.-). Catalysed by fatty acid synthase, bacteria type: eryA, kasB.
  Long-chain fatty acid => Long-chain acyl-CoA. ATP + Long-chain fatty acid + CoA <=> AMP + Diphosphate + Long-chain acyl-CoA (R00390, EC 6.2.1.3). Catalysed by long-chain-fatty-acid---CoA ligase: fadD, CATRI_09365.
  Malonyl-CoA + Acetyl-CoA => Long-chain acyl-CoA. Acetyl-CoA + n Malonyl-CoA + n NADPH + n NADH + 2n H+ <=> Long-chain acyl-CoA + n CoA + n CO2 + n NADP+ + n NAD+ + n H2O (R12328, EC 2.3.1.-). Catalysed by fatty acid synthase, bacteria type: eryA, kasB.

Other genes on the map
  acpM (CATRI_09170): Meromycolate extension acyl carrier protein [K02078]

Modules complete in this genome
  beta-Oxidation, acyl-CoA synthesis (M00086)
  Fatty acid biosynthesis, elongation (M00083)
